CTP biosynthesis via salvage pathway in Mangrovibacillus cuniculi

Class: Pyrimidine metabolism. Proteins placed by automatic annotation (unreviewed entries).

Sub-pathway: CTP from cytidine
Step 1 of 3: uridine/cytidine kinase (EC 2.7.1.48). Genes: udk (G8O30_08425, A0A7S8HG07)
  cytidine + ATP = CMP + ADP + H(+) [RHEA:24674]
  uridine + ATP = UMP + ADP + H(+) [RHEA:16825]
